Clusters of the STRING functional association network
Organism: Panicum hallii var. hallii
Each line gives the genes, then the name.

GQ55_9G592000, GQ55_8G025000, GQ55_7G126400, GQ55_7G260900, GQ55_7G259300, GQ55_6G016600, GQ55_5G034500, GQ55_5G420200, GQ55_4G061700, GQ55_4G067000, GQ55_3G023500, GQ55_3G083700, GQ55_3G445800, GQ55_2G388400, GQ55_2G400500, GQ55_1G365900 -> Mostly uncharacterized, incl. Plastid intermembrane space, and Dipeptidyl-peptidase activity
GQ55_7G260900, GQ55_7G259300, GQ55_6G016600, GQ55_5G034500, GQ55_5G420200, GQ55_4G067000, GQ55_3G023500, GQ55_3G083700, GQ55_3G445800, GQ55_1G365900 -> Mixed, incl. Plastid intermembrane space, and Dipeptidyl-peptidase activity
GQ55_5G034500, GQ55_5G420200, GQ55_3G083700, GQ55_3G445800, GQ55_1G365900 -> Mixed, incl. Dipeptidyl-peptidase activity, and Protein MIZU-KUSSEI 1-like, plant
GQ55_7G260900, GQ55_7G259300, GQ55_6G016600, GQ55_4G067000, GQ55_3G023500 -> Mixed, incl. Plastid intermembrane space, and Acetyltransferase (GNAT) family
GQ55_9G592000, GQ55_8G025000, GQ55_4G061700, GQ55_2G388400, GQ55_2G400500 -> Mixed, incl. Protein of unknown function (DUF1677), and Fasciclin-like arabinogalactan protein
GQ55_8G249800, GQ55_8G261600, GQ55_7G065300, GQ55_6G268400, GQ55_5G446100, GQ55_4G259100, GQ55_3G207300, GQ55_2G013300, GQ55_2G108500, GQ55_1G344700 -> Mixed, incl. Negative cofactor 2 complex, and F-box protein AUF1-like
GQ55_8G249800, GQ55_7G065300, GQ55_6G268400, GQ55_4G259100, GQ55_2G013300 -> Mixed, incl. Negative cofactor 2 complex, and GRAS domain family
GQ55_9G124700, GQ55_8G052100, GQ55_8G236700, GQ55_8G261000, GQ55_4G233200 -> Mixed, incl. Early nodulin-like protein domain, and Root cap
GQ55_9G395200, GQ55_9G580800, GQ55_8G213700, GQ55_7G285600, GQ55_6G060800, GQ55_6G226600, GQ55_4G308100, GQ55_3G096500, GQ55_2G112300, GQ55_2G371800, GQ55_1G048100, GQ55_1G073400, GQ55_1G326400 -> Mixed, incl. Tapetum determinant 1, and Epidermal patterning factor proteins
GQ55_9G580800, GQ55_8G213700, GQ55_6G060800, GQ55_4G308100, GQ55_3G096500, GQ55_1G048100, GQ55_1G073400 -> Mixed, incl. Epidermal patterning factor proteins, and Tapetum determinant 1
GQ55_9G146800, GQ55_9G261000, GQ55_9G495400, GQ55_9G601700, GQ55_6G267200, GQ55_5G047500, GQ55_4G357600, GQ55_3G237400, GQ55_3G445600, GQ55_2G061700, GQ55_2G477800 -> Mostly uncharacterized, incl. F-box protein AUF1-like, and Protein of unknown function DUF868, plant
GQ55_9G146800, GQ55_9G495400, GQ55_6G267200, GQ55_4G357600, GQ55_3G237400, GQ55_2G061700 -> Mixed, incl. F-box protein AUF1-like, and FCS-Like Zinc finger 1/2/3
GQ55_9G087400, GQ55_8G051500, GQ55_7G182300, GQ55_5G065400, GQ55_5G411400, GQ55_3G014400, GQ55_2G428000, GQ55_1G303100 -> Mixed, incl. Protein CELLULOSE SYNTHASE INTERACTIVE 1/2/3, and Coenzyme A catabolic process
GQ55_9G430500, GQ55_8G014400, GQ55_7G318300, GQ55_5G121300, GQ55_4G015200, GQ55_4G051600, GQ55_3G013600, GQ55_2G038600, GQ55_2G327500, GQ55_2G417400, GQ55_1G044900, GQ55_1G376000 -> Mixed, incl. Asymmetric cell division, and Molecular chaperone regulator BAG
GQ55_7G318300, GQ55_5G121300, GQ55_4G051600, GQ55_1G044900, GQ55_1G376000 -> Mixed, incl. Early nodulin-like protein domain, and Protein MIZU-KUSSEI 1-like, plant
GQ55_9G035600, GQ55_9G277400, GQ55_8G261100, GQ55_7G126300, GQ55_7G213600, GQ55_5G095900, GQ55_2G082400, GQ55_1G244500 -> Mixed, incl. E3 ubiquitin-protein ligase BOI-like, and Protein EXORDIUM-like
GQ55_9G154300, GQ55_9G571200, GQ55_9G571900, GQ55_8G120300, GQ55_7G328200, GQ55_7G333700, GQ55_6G093500, GQ55_6G189300, GQ55_6G202800, GQ55_5G211000, GQ55_4G024900, GQ55_4G254800, GQ55_4G344700, GQ55_3G200700, GQ55_3G263300, GQ55_2G100400, GQ55_1G033100, GQ55_1G262300, GQ55_1G347700, GQ55_1G362100, GQ55_1G362800 -> Mostly uncharacterized, incl. beta-N-acetylglucosaminylglycopeptide beta-1,4-galactosyltransferase activity, and Putative S-adenosyl-L-methionine-dependent methyltransferase
GQ55_9G571200, GQ55_9G571900, GQ55_8G120300, GQ55_7G328200, GQ55_7G333700, GQ55_6G189300, GQ55_5G211000, GQ55_4G024900, GQ55_4G344700, GQ55_3G200700, GQ55_1G262300 -> Mostly uncharacterized, incl. Putative S-adenosyl-L-methionine-dependent methyltransferase, and FR47-like protein
GQ55_9G571200, GQ55_9G571900, GQ55_6G189300, GQ55_4G024900, GQ55_4G344700 -> Mixed, incl. Putative S-adenosyl-L-methionine-dependent methyltransferase, and FR47-like protein
GQ55_9G154300, GQ55_6G093500, GQ55_6G202800, GQ55_4G254800, GQ55_1G033100, GQ55_1G347700 -> Mixed, incl. beta-N-acetylglucosaminylglycopeptide beta-1,4-galactosyltransferase activity, and DESIGUAL/Modifying wall lignin-1/2
GQ55_9G606900, GQ55_8G025300, GQ55_7G283800, GQ55_7G301000, GQ55_5G483400, GQ55_4G014400, GQ55_4G356300, GQ55_3G023600, GQ55_3G226900, GQ55_3G247900, GQ55_3G299200, GQ55_1G275700 -> Mixed, incl. Protein MIZU-KUSSEI 1-like, plant, and Molecular chaperone regulator BAG
GQ55_9G606900, GQ55_8G025300, GQ55_5G483400, GQ55_3G247900, GQ55_1G275700 -> Mixed, incl. GRAS domain family, and Small auxin-up RNA
GQ55_8G075500, GQ55_8G225900, GQ55_5G532500, GQ55_3G056800, GQ55_3G229900, GQ55_3G482300, GQ55_2G007800, GQ55_2G399500, GQ55_1G125300, GQ55_1G300500, GQ55_1G449700 -> Mixed, incl. Peptide hormone binding, and Hydrogen peroxide mediated signaling pathway
GQ55_7G283800, GQ55_7G301000, GQ55_4G014400, GQ55_3G023600, GQ55_3G226900, GQ55_3G299200 -> Mixed, incl. Protein MIZU-KUSSEI 1-like, plant, and FCS-Like Zinc finger 1/2/3
GQ55_8G075500, GQ55_8G225900, GQ55_5G532500, GQ55_3G229900, GQ55_3G482300, GQ55_2G399500 -> Peptide hormone binding, and Pollen receptor-like kinase 1-6/SFR4-like
GQ55_9G036500, GQ55_9G054000, GQ55_9G197700, GQ55_9G448900, GQ55_9G450100, GQ55_9G548700, GQ55_8G025200, GQ55_8G039100, GQ55_8G110900, GQ55_8G261300, GQ55_7G102400, GQ55_7G260600, GQ55_7G296600, GQ55_7G342200, GQ55_6G018100, GQ55_6G119900, GQ55_6G158000, GQ55_5G069100, GQ55_5G143800, GQ55_5G417800, GQ55_5G523600, GQ55_5G544100, GQ55_4G135000, GQ55_4G239700, GQ55_4G335100, GQ55_3G022700, GQ55_3G077300, GQ55_3G257500, GQ55_3G294000, GQ55_3G464100, GQ55_2G039800, GQ55_2G382400, GQ55_2G382500, GQ55_1G127000, GQ55_1G132100 -> Mostly uncharacterized, incl. Exine, and Allene oxide cyclase/Dirigent protein
GQ55_9G054000, GQ55_9G197700, GQ55_9G448900, GQ55_8G025200, GQ55_8G110900, GQ55_8G261300, GQ55_7G102400, GQ55_7G260600, GQ55_7G296600, GQ55_7G342200, GQ55_6G018100, GQ55_6G158000, GQ55_5G143800, GQ55_5G523600, GQ55_4G239700, GQ55_4G335100, GQ55_3G022700, GQ55_3G077300, GQ55_3G257500, GQ55_2G382400, GQ55_2G382500, GQ55_1G127000, GQ55_1G132100 -> Mostly uncharacterized, incl. DESIGUAL/Modifying wall lignin-1/2, and Exine
GQ55_9G054000, GQ55_9G197700, GQ55_8G261300, GQ55_7G102400, GQ55_7G296600, GQ55_7G342200, GQ55_5G523600, GQ55_4G239700, GQ55_4G335100, GQ55_3G077300, GQ55_2G382500, GQ55_1G132100 -> Mostly uncharacterized, incl. Exine, and Cystatin-like domain
GQ55_9G054000, GQ55_9G197700, GQ55_7G296600, GQ55_4G239700, GQ55_4G335100, GQ55_1G132100 -> Mixed, incl. Exine, and DESIGUAL/Modifying wall lignin-1/2
GQ55_9G448900, GQ55_8G025200, GQ55_8G110900, GQ55_7G260600, GQ55_6G018100, GQ55_6G158000, GQ55_5G143800, GQ55_3G022700, GQ55_3G257500, GQ55_2G382400, GQ55_1G127000 -> Mostly uncharacterized, incl. Response to lithium ion, and FCS-Like Zinc finger 1/2/3
GQ55_9G448900, GQ55_8G025200, GQ55_7G260600, GQ55_6G018100, GQ55_3G257500, GQ55_1G127000 -> Mixed, incl. FCS-Like Zinc finger 1/2/3, and DESIGUAL/Modifying wall lignin-1/2
GQ55_9G036500, GQ55_9G450100, GQ55_9G548700, GQ55_6G119900, GQ55_5G069100, GQ55_5G417800, GQ55_5G544100, GQ55_4G135000, GQ55_3G464100, GQ55_2G039800 -> Mixed, incl. GAGA binding protein-like family, and Integument development
GQ55_9G036500, GQ55_9G450100, GQ55_5G417800, GQ55_3G464100, GQ55_2G039800 -> Mixed, incl. Exine, and Early nodulin-like protein domain
GQ55_9G548700, GQ55_6G119900, GQ55_5G069100, GQ55_5G544100, GQ55_4G135000 -> Mixed, incl. GAGA binding protein-like family, and Integument development
GQ55_9G505300, GQ55_9G525100, GQ55_9G570600, GQ55_9G581700, GQ55_8G035200, GQ55_8G194900, GQ55_7G125900, GQ55_7G299900, GQ55_6G013100, GQ55_6G244500, GQ55_6G255500, GQ55_5G115500, GQ55_5G116400, GQ55_5G118700, GQ55_4G036500, GQ55_4G048000, GQ55_3G154300, GQ55_3G223800, GQ55_2G012500, GQ55_2G016200, GQ55_2G061900, GQ55_2G324100, GQ55_1G071900, GQ55_1G191700, GQ55_1G244800 -> Mixed, incl. E3 ubiquitin-protein ligase BOI-like, and F-box protein AUF1-like
GQ55_9G505300, GQ55_9G525100, GQ55_8G194900, GQ55_7G125900, GQ55_6G255500, GQ55_5G115500, GQ55_5G116400, GQ55_5G118700, GQ55_3G154300, GQ55_3G223800, GQ55_2G061900, GQ55_1G071900, GQ55_1G244800 -> Mixed, incl. F-box protein AUF1-like, and E3 ubiquitin-protein ligase BOI-like
GQ55_9G505300, GQ55_7G125900, GQ55_5G118700, GQ55_3G154300, GQ55_1G071900 -> Mixed, incl. F-box protein AUF1-like, and Protein of unknown function DUF3511
GQ55_9G525100, GQ55_8G194900, GQ55_6G255500, GQ55_5G115500, GQ55_2G061900 -> Mixed, incl. E3 ubiquitin-protein ligase BOI-like, and Auxin response factor
GQ55_8G035200, GQ55_6G013100, GQ55_6G244500, GQ55_4G048000, GQ55_2G012500, GQ55_2G016200, GQ55_1G191700 -> Mixed, incl. AP2 domain, and BTB/POZ domain-containing protein
GQ55_9G150400, GQ55_9G389800, GQ55_5G518500, GQ55_3G458500, GQ55_2G348400, GQ55_2G484300 -> Mixed, incl. Wound-induced protein WI12, and Endocytic vesicle membrane
